Amino acid metabolism > biosynthesis > aspartate family > aspartate-derived amino acids > lysine > diaminopimelate decarboxylase
Oryza sativa ssp. indica, MapMan bin assignment (PLAZA 5.0)

Identifier: 4.1.2.2.3.5
Parent bin: Amino acid metabolism > biosynthesis > aspartate family > aspartate-derived amino acids > lysine

Genes assigned to this bin (1):
- OsR498G0203653400.01
